Pathway: Hippo signaling pathway - Capricornis sumatraensis (Sumatran serow)
KEGG pathway csum04390
Organism: Capricornis sumatraensis (Sumatran serow) (Eukaryotes > Animals > Mammals > Artiodactyla)
The steps and any description are KEGG's general ones. This genome's genes are matched to them by orthology.
Class: Environmental Information Processing > Signal transduction

[Interactions and regulation (reference wiring, genes placed by orthology)]
- CRB1/CRB2 binds CRB1/CRB2.
- CDH1 binds CDH1.
- PARD3 binds PARD6B/PARD6A/PARD6G.
- PARD6B/PARD6A/PARD6G binds PRKCZ/PRKCI.
- PATJ binds PALS1.
- PALS1 binds AMOT.
- AMOT binds YAP1/WWTR1.
- AJUBA/LIMD1/WTIP inhibits SAV1 and LATS2/LATS1.
- LATS2/LATS1 inhibits YAP1/WWTR1 by phosphorylation.
- The complex of LLGL2/LLGL1 + SCRIB + DLG1 group (DLG1, DLG2, DLG3, DLG4, DLG5) indirectly inhibits YAP1/WWTR1.
- BTRC/FBXW11 inhibits YAP1/WWTR1.
- CSNK1D/CSNK1E inhibits YAP1/WWTR1.
- The complex of YAP1/WWTR1 + TP73 induces expression of BBC3.
- The complex of YAP1/WWTR1 + TEAD3 group (TEAD3, TEAD4, TEAD1, TEAD2) induces expression of CCN2 and GLI2.
- TGFB1/TGFB2/TGFB3 activates TGFBR1/TGFBR2.
- TGFBR1/TGFBR2 activates SMAD2/SMAD3 by phosphorylation.
- SMAD2/SMAD3 activates BMPR1A/BMPR1B/BMPR2 and SMAD1 by phosphorylation.
- SMAD2/SMAD3 binds SMAD4.
- BMPR1A/BMPR1B/BMPR2 activates SMAD1 by phosphorylation.
- SMAD1 binds SMAD4.
- YAP1 inhibits TGFBR1/TGFBR2 and SMAD2/SMAD3.
- PPP2CB group (PPP2CB, PPP2CA, PPP2R1B, PPP2R1A, PPP2R2A, PPP2R2C, PPP2R2B, 138085568 [PPP2C]) activates YAP1/WWTR1 by dephosphorylation.
- The complex of PPP1CB/PPP1CA/PPP1CC + TP53BP2 activates YAP1/WWTR1 by dephosphorylation.
- YAP1/WWTR1 induces expression of AREG, AFP, ITGB2 and FGF1.
- The complex of SMAD4 + YAP1/WWTR1 + SMAD2/SMAD3 induces expression of SERPINE1 and CCN2.
- BMP2 group (BMP2, BMP4, BMP5, BMP6, BMP7, GDF5, GDF6, GDF7, AMH) activates BMPR1A/BMPR1B/BMPR2.
- WNT1 group (WNT1, WNT2B, WNT2, WNT4, WNT5B, WNT5A, WNT6, WNT7B, WNT7A, WNT9B, WNT9A, WNT10A, WNT10B, WNT11, WNT16) activates FZD7 group (FZD7, FZD1, FZD2, FZD3, FZD4, FZD5, FZD8, FZD6, FZD9, FZD10).
- FZD7 group activates DVL3/DVL2/DVL1.
- The complex of CSNK1D/CSNK1E + DVL3/DVL2/DVL1 inhibits GSK3B.
- GSK3B inhibits the complex of CTNNB1 + APC/APC2 + AXIN1/AXIN2 by phosphorylation.
- The complex of WWTR1 + YWHAQ group (YWHAQ, YWHAZ, YWHAB, YWHAE, YWHAG, YWHAH, 138079873 [YWHAB_Q_Z], 138081111 [YWHAB_Q_Z]) inhibits CSNK1D/CSNK1E.
- CTNNB1 activates TCF7 group (TCF7, TCF7L1, TCF7L2, LEF1).
- The complex of SMAD1 + SMAD4 + YAP1 induces expression of ID1 and ID2.
- The complex of TCF7 group + TEAD3 group + YAP1 induces expression of AXIN1/AXIN2, NKD2/NKD1, MYC, CCND1/CCND2/CCND3, SOX2, SNAI2 and BIRC2/BIRC3.
- CTNNA1/CTNNA3/CTNNA2 activates YWHAQ group.
- YWHAQ group binds YAP1/WWTR1.

[Genes]
- WNT2B (138073941): wingless-type MMTV integration site family, member 2 [K00182]
- WNT2 (138080061): wingless-type MMTV integration site family, member 2 [K00182]
- WNT4 (138077025): wingless-type MMTV integration site family, member 4 [K00408]
- WNT5B (138078875): wingless-type MMTV integration site family, member 5 [K00444]
- WNT5A (138087502): wingless-type MMTV integration site family, member 5 [K00444]
- WNT6 (138076995): wingless-type MMTV integration site family, member 6 [K00445]
- WNT7B (138079033): wingless-type MMTV integration site family, member 7 [K00572]
- WNT7A (138087604): wingless-type MMTV integration site family, member 7 [K00572]
- WNT9B (138083663): wingless-type MMTV integration site family, member 9 [K01064]
- WNT9A (138086551): wingless-type MMTV integration site family, member 9 [K01064]
- WNT10A (138076976): wingless-type MMTV integration site family, member 10 [K01357]
- WNT10B (138079056): wingless-type MMTV integration site family, member 10 [K01357]
- WNT11 (138093112): wingless-type MMTV integration site family, member 11 [K01384]
- WNT16 (138080400): wingless-type MMTV integration site family, member 16 [K01558]
- APC (138074083): adenomatosis polyposis coli protein [K02085]
- APC2 (138086284): adenomatosis polyposis coli protein [K02085]
- CTNNB1 (138087350): catenin beta 1 [K02105]
- AXIN1 (138075671): axin 1 [K02157]
- FZD2 (138084282): frizzled 2 [K02235]
- FZD3 (138081116): frizzled 3 [K02329]
- DVL3 (138072666): segment polarity protein dishevelled [K02353]
- DVL2 (138083357): segment polarity protein dishevelled [K02353]
- DVL1 (138090375): segment polarity protein dishevelled [K02353]
- FZD4 (138083027): frizzled 4 [K02354]
- FZD5 (138076726): frizzled 5/8 [K02375]
- FZD8 (138091534): frizzled 5/8 [K02375]
- FZD6 (138088404): frizzled 6 [K02376]
- FZD7 (138076581): frizzled 1/7 [K02432]
- FZD1 (138079940): frizzled 1/7 [K02432]
- TCF7 (138085852): transcription factor 7 [K02620]
- FZD9 (138077020): frizzled 9/10 [K02842]
- FZD10 (138094094): frizzled 9/10 [K02842]
- GSK3B (138083762): glycogen synthase kinase 3 beta [K03083; EC 2.7.11.26]
- WNT1 (138079256): wingless-type MMTV integration site family, member 1 [K03209]
- NKD2 (138094560): naked cuticle [K03213]
- NKD1 (138096587): naked cuticle [K03213]
- BTRC (138070137): F-box and WD-40 domain protein 1/11 [K03362]
- FBXW11 (138094703): F-box and WD-40 domain protein 1/11 [K03362]
- PPP2R1B (138092928): serine/threonine-protein phosphatase 2A regulatory subunit A [K03456]
- PPP2R1A (138096667): serine/threonine-protein phosphatase 2A regulatory subunit A [K03456]
- SERPINE1 (138075588): plasminogen activator inhibitor 1 [K03982]
- PARD3 (138091493): partitioning defective protein 3 [K04237]
- PPP2R2A (138081450): serine/threonine-protein phosphatase 2A regulatory subunit B [K04354]
- PPP2R2C (138082025): serine/threonine-protein phosphatase 2A regulatory subunit B [K04354]
- PPP2R2B (138085774): serine/threonine-protein phosphatase 2A regulatory subunit B [K04354]
- MYC (138088435): Myc proto-oncogene protein [K04377]
- PPP2CB (138077935): serine/threonine-protein phosphatase 2A catalytic subunit [K04382; EC 3.1.3.16]
- PPP2CA (138085135): serine/threonine-protein phosphatase 2A catalytic subunit [K04382; EC 3.1.3.16]
- 138085568: serine/threonine-protein phosphatase 2A catalytic subunit [K04382; EC 3.1.3.16]
- AXIN2 (138083965): axin 2 [K04385]
- TGFBR2 (138087635): TGF-beta receptor type-2 [K04388; EC 2.7.11.30]
- TCF7L1 (138082951): transcription factor 7-like 1 [K04490]
- TCF7L2 (138070171): transcription factor 7-like 2 [K04491]
- LEF1 (138081763): lymphoid enhancer-binding factor 1 [K04492]
- SMAD2 (138097666): mothers against decapentaplegic homolog 2 [K04500]
- SMAD4 (138097418): mothers against decapentaplegic homolog 4 [K04501]
- CCND1 (138082879): G1/S-specific cyclin-D1 [K04503]
- BMP4 (138072841): bone morphogenetic protein 4 [K04662]
- BMP5 (138098101): bone morphogenetic protein 5 [K04663]
- GDF5 (138091748): growth differentiation factor 5 [K04664]
- AMH (138086602): anti-mullerian hormone [K04665]
- BMPR2 (138076066): bone morphogenetic protein receptor type-2 [K04671; EC 2.7.11.30]
- BMPR1A (138087396): bone morphogenetic protein receptor type-1A [K04673; EC 2.7.11.30]
- TGFBR1 (138081173): TGF-beta receptor type-1 [K04674; EC 2.7.11.30]
- SMAD1 (138093468): mothers against decapentaplegic homolog 1 [K04676]
- ID1 (138091705): DNA-binding protein inhibitor ID1 [K04680]
- CDH1 (138096386): cadherin 1, type 1, E-cadherin [K05689]
- CTNNA1 (138085778): catenin alpha [K05691]
- CTNNA3 (138087050): catenin alpha [K05691]
- CTNNA2 (138092417): catenin alpha [K05691]
- ACTB (138076561): actin beta/gamma 1 [K05692]
- ACTG1 (138084736): actin beta/gamma 1 [K05692]
- SNAI2 (138088280): snail 2 [K05706]
- PRKCI (138072596): atypical protein kinase C iota type [K06069; EC 2.7.11.13]
- PALS1 (138072697): MAGUK p55 subfamily member 5 [K06091]
- PATJ (138096323): InaD-like protein [K06092]
- PARD6B (138091506): partitioning defective protein 6 [K06093]
- PARD6A (138096697): partitioning defective protein 6 [K06093]
- PARD6G (138097693): partitioning defective protein 6 [K06093]
- LLGL2 (138083096): lethal(2) giant larvae protein [K06094]
- LLGL1 (138083853): lethal(2) giant larvae protein [K06094]
- PPP1CB (138072773): serine/threonine-protein phosphatase PP1 catalytic subunit [K06269; EC 3.1.3.16]
- PPP1CA (138082982): serine/threonine-protein phosphatase PP1 catalytic subunit [K06269; EC 3.1.3.16]
- PPP1CC (138093647): serine/threonine-protein phosphatase PP1 catalytic subunit [K06269; EC 3.1.3.16]
- ITGB2 (138078867): integrin beta 2 [K06464]
- YWHAE (138082835): 14-3-3 protein epsilon [K06630]
- MOB1A (138078003): MOB kinase activator 1 [K06685]
- MOB1B (138082085): MOB kinase activator 1 [K06685]
- CCN2 (138089634): connective tissue growth factor (insulin-like growth factor-binding protein 8) [K06827]
- LATS2 (138089069): serine/threonine-protein kinase LATS1/2 [K08791; EC 2.7.11.1]
- LATS1 (138089774): serine/threonine-protein kinase LATS1/2 [K08791; EC 2.7.11.1]
- CSNK1D (138084395): casein kinase 1, delta [K08959; EC 2.7.11.1]
- CSNK1E (138078871): casein kinase 1, epsilon [K08960; EC 2.7.11.1]
- TEAD3 (138069673): transcriptional enhancer factor [K09448]
- TEAD4 (138078060): transcriptional enhancer factor [K09448]
- TEAD1 (138092483): transcriptional enhancer factor [K09448]
- TEAD2 (138095911): transcriptional enhancer factor [K09448]
- AREG (138082446): (RefSeq) amphiregulin [K09782]
- RASSF1 (138087018): Ras association domain-containing protein 1 [K09850]
- RASSF6 (138081854): Ras association domain-containing protein 6 [K09854]
- BBC3 (138096458): Bcl-2-binding component 3 [K10132]
- TP73 (138090119): tumor protein p73 [K10148]
- CCND2 (138077929): G1/S-specific cyclin-D2 [K10151]
- CCND3 (138069743): G1/S-specific cyclin-D3 [K10152]
- DLG4 (138082847): discs large protein 4 [K11828]
- DLG2 (138083205): discs large protein 2 [K12075]
- DLG1 (138077073): disks large protein 1 [K12076]
- TGFB1 (138095833): (RefSeq) transforming growth factor beta-1 proprotein isoform X1 [K13375]
- TGFB2 (138090495): transforming growth factor beta-2 [K13376]
- TGFB3 (138072898): transforming growth factor beta-3 [K13377]
- BMPR1B (138082406): bone morphogenetic protein receptor type-1B [K13578; EC 2.7.11.30]
- BIRC2 (138092359): baculoviral IAP repeat-containing protein 2/3 [K16060]
- BIRC3 (138092468): baculoviral IAP repeat-containing protein 2/3 [K16060]
- AFP (138082023): alpha-fetoprotein [K16144]
- SCRIB (138088662): protein scribble [K16175]
- YWHAQ (138077696): 14-3-3 protein beta/theta/zeta [K16197]
- 138079873: 14-3-3 protein beta/theta/zeta [K16197]
- 138081111: 14-3-3 protein beta/theta/zeta [K16197]
- YWHAZ (138088665): 14-3-3 protein beta/theta/zeta [K16197]
- YWHAB (138091856): 14-3-3 protein beta/theta/zeta [K16197]
- YWHAG (138075647): 14-3-3 protein gamma/eta [K16198]
- YWHAH (138094143): 14-3-3 protein gamma/eta [K16198]
- BMP6 (138098105): bone morphogenetic protein 6 [K16620]
- BMP7 (138091502): bone morphogenetic protein 7 [K16621]
- CRB1 (138090310): protein crumbs [K16681]
- CRB2 (138092111): protein crumbs [K16681]
- AJUBA (138072779): LIM domain-containing protein [K16682]
- LIMD1 (138087657): LIM domain-containing protein [K16682]
- WTIP (138096521): LIM domain-containing protein [K16682]
- NF2 (138093728): merlin [K16684]
- WWC1 (138085436): protein KIBRA [K16685]
- SAV1 (138073426): scaffold protein salvador [K16686]
- YAP1 (138093182): transcriptional coactivator YAP1 [K16687]
- SOX2 (138088024): transcription factor SOX2 (SOX group B) [K16796]
- GLI2 (138076734): zinc finger protein GLI2 [K16798]
- AMOT (138071177): angiomotin [K16819]
- WWTR1 (138088442): WW domain-containing transcription regulator protein 1 [K16820]
- FRMD1 (138089607): FERM domain-containing protein 1 [K16821]
- FRMD6 (138073266): FERM domain-containing protein 6 [K16822]
- TP53BP2 (138090378): apoptosis-stimulating of p53 protein 2 [K16823]
- ID2 (138078284): DNA-binding protein inhibitor ID2 [K17693]
- FGF1 (138086035): fibroblast growth factor 1 [K18496]
- PRKCZ (138090355): atypical protein kinase C zeta type [K18952; EC 2.7.11.13]
- GDF6 (138088787): growth differentiation factor 6 [K20012]
- GDF7 (138090576): growth differentiation factor 7 [K20013]
- DLG3 (138070895): discs large protein 3 [K21098]
- BMP2 (138091527): bone morphogenetic protein 2 [K21283]
- SMAD3 (138073032): mothers against decapentaplegic homolog 3 [K23605]
- DLG5 (138087025): discs large protein 5 [K24050]
